Lipoprotein biosynthesis (signal peptide cleavage) in Methylobacterium pseudosasicola

Class: Protein modification. Proteins placed by automatic annotation (unreviewed entries).

Other members. Genes: lspA (SAMN05192568_100279, A0A1I4FY74)
